Organism: Fusarium venenatum. Proteins placed by automatic annotation (unreviewed entries).

Other members. Genes: A0A2L2T0L5, A0A2L2TQ00

Pathway: selenocysteinyl-tRNA(Sec) biosynthesis (aminoacyl-trna biosynthesis) in Fusarium venenatum.
